Pathway: Inositol phosphate metabolism - Lawsonia intracellularis N343
KEGG pathway lir00562
Organism: Lawsonia intracellularis N343 (Prokaryotes > Bacteria > Thermodesulfobacteriota > Lawsonia)
The steps and any description are KEGG's general ones. This genome's genes are matched to them by orthology.
Class: Metabolism > Carbohydrate metabolism

[Reactions]
* Glycerone phosphate => D-Glyceraldehyde 3-phosphate. D-Glyceraldehyde 3-phosphate <=> Glycerone phosphate (R01015, EC 5.3.1.1). Catalysed by triosephosphate isomerase (TIM): tpiA (LAW_01174).
* Phytic acid => Inositol 1,2,3,5,6-pentakisphosphate. Phytic acid + H2O <=> Inositol 1,2,3,5,6-pentakisphosphate + Orthophosphate (R03372, EC 3.1.3.26). Catalysed by 4-phytase / acid phosphatase: LAW_00452.
